Vitamin B6 metabolism - Bathymodiolus thermophilus thioautotrophic gill symbiont
KEGG pathway bthg00750
Organism: Bathymodiolus thermophilus thioautotrophic gill symbiont (Prokaryotes > Bacteria > other Gammaproteobacteria > unclassified Gammaproteobacteria)
Derived from the reference map by orthology, which does not show that the pathway is active here.
Class: Metabolism > Metabolism of cofactors and vitamins

Pyridoxal phosphate biosynthesis, erythrose-4P => pyridoxal-P (module M00124, partly present):
(1) D-Erythrose 4-phosphate <=> 4-Phospho-D-erythronate. Reaction R01825. No gene is listed for this step.
(2) 4-Phospho-D-erythronate <=> 2-Oxo-3-hydroxy-4-phosphobutanoate. 4-Phospho-D-erythronate + NAD+ <=> 2-Oxo-3-hydroxy-4-phosphobutanoate + NADH + H+ (R04210, EC 1.1.1.290). Catalysed by erythronate-4-phosphate dehydrogenase: MS2017_0687.
(3) 2-Oxo-3-hydroxy-4-phosphobutanoate <=> O-Phospho-4-hydroxy-L-threonine. O-Phospho-4-hydroxy-L-threonine + 2-Oxoglutarate <=> 2-Oxo-3-hydroxy-4-phosphobutanoate + L-Glutamate (R05085, EC 2.6.1.52). Catalysed by phosphoserine aminotransferase: MS2017_0919.
(4) O-Phospho-4-hydroxy-L-threonine => 2-Amino-3-oxo-4-phosphonooxybutyrate. O-Phospho-4-hydroxy-L-threonine + NAD+ <=> 2-Amino-3-oxo-4-phosphonooxybutyrate + NADH + H+ (R05681, EC 1.1.1.262). Catalysed by 4-hydroxythreonine-4-phosphate dehydrogenase: MS2017_1022.
(5) 2-Amino-3-oxo-4-phosphonooxybutyrate => 3-Amino-2-oxopropyl phosphate. 2-Amino-3-oxo-4-phosphonooxybutyrate <=> 3-Amino-2-oxopropyl phosphate + CO2 (R07406, EC 1.1.1.262). Catalysed by 4-hydroxythreonine-4-phosphate dehydrogenase: MS2017_1022.
(6) 3-Amino-2-oxopropyl phosphate => Pyridoxine phosphate. 3-Amino-2-oxopropyl phosphate + 1-Deoxy-D-xylulose 5-phosphate <=> Pyridoxine phosphate + Orthophosphate + 2 H2O (R05838, EC 2.6.99.2). Catalysed by pyridoxine 5-phosphate synthase: MS2017_0940.
(7) Pyridoxine phosphate => Pyridoxal phosphate. Pyridoxine phosphate + Oxygen <=> Hydrogen peroxide + Pyridoxal phosphate (R00278, EC 1.4.3.5). Catalysed by pyridoxamine 5'-phosphate oxidase: MS2017_0854.

Further reactions:
* O-Phospho-4-hydroxy-L-threonine => 4-Hydroxy-L-threonine. O-Phospho-4-hydroxy-L-threonine + H2O <=> 4-Hydroxy-L-threonine + Orthophosphate (R05086, EC 4.2.3.1). Catalysed by threonine synthase: MS2017_0550.
* Pyridoxine <=> Pyridoxal. Pyridoxine + Oxygen <=> Pyridoxal + Hydrogen peroxide (R01711, EC 1.4.3.5). Catalysed by pyridoxamine 5'-phosphate oxidase: MS2017_0854.
* Pyridoxamine phosphate => Pyridoxal phosphate. Pyridoxamine phosphate + H2O + Oxygen <=> Pyridoxal phosphate + Ammonia + Hydrogen peroxide (R00277, EC 1.4.3.5). Catalysed by pyridoxamine 5'-phosphate oxidase: MS2017_0854.
* Pyridoxamine <=> Pyridoxal. Pyridoxamine + H2O + Oxygen <=> Pyridoxal + Ammonia + Hydrogen peroxide (R01710, EC 1.4.3.5). Catalysed by pyridoxamine 5'-phosphate oxidase: MS2017_0854.
